Organism: Aspergillus hiratsukae. Proteins placed by automatic annotation (unreviewed entries).

Sub-pathway: S-methyl-5-thio-alpha-D-ribose 1-phosphate from S-methyl-5'-thioadenosine (phosphorylase route)
Step 1 of 1: S-methyl-5'-thioadenosine phosphorylase (EC 2.4.2.28). Genes: CNMCM5793_007274 (A0A8H6P6J3)
  S-methyl-5'-thioadenosine + phosphate = 5-(methylsulfanyl)-alpha-D-ribose 1-phosphate + adenine [RHEA:11852]

Sub-pathway: L-methionine from S-methyl-5-thio-alpha-D-ribose 1-phosphate
Step 1 of 6: S-methyl-5-thioribose-1-phosphate isomerase (EC 5.3.1.23). Genes: MRI1 (CNMCM5793_001689, A0A8H6P2X9)
  5-(methylsulfanyl)-alpha-D-ribose 1-phosphate = 5-(methylsulfanyl)-D-ribulose 1-phosphate [RHEA:19989]
Step 2 of 6: methylthioribulose 1-phosphate dehydratase (EC 4.2.1.109). Genes: MDE1 (CNMCM5793_005160, A0A8H6PW92)
  5-(methylsulfanyl)-D-ribulose 1-phosphate = 5-methylsulfanyl-2,3-dioxopentyl phosphate + H2O [RHEA:15549]
Step 5 of 6: acireductone dioxygenase (Fe(2+)-requiring) (EC 1.13.11.54); acireductone dioxygenase (Ni(2+)-requiring) (EC 1.13.11.53). Genes: ADI1 (CNMCM5793_003692, A0A8H6V093)
  1,2-dihydroxy-5-(methylsulfanyl)pent-1-en-3-one + O2 = 4-methylsulfanyl-2-oxobutanoate + formate + 2 H(+) [RHEA:24504]
  1,2-dihydroxy-5-(methylsulfanyl)pent-1-en-3-one + O2 = 3-(methylsulfanyl)propanoate + CO + formate + 2 H(+) [RHEA:14161]

Pathway: L-methionine biosynthesis via salvage pathway (amino-acid biosynthesis) in Aspergillus hiratsukae.
